Organism: Actinidia chinensis
Source: PlantRegMap (part 2 of 2)
Method: promoter scan with the factor's binding motif, no further support

Genes with the motif in their promoter, continued:
Achn197231, Achn197321, Achn197381, Achn197611, Achn197621, Achn197751, Achn197891, Achn198101, Achn198191, Achn198741, Achn198771, Achn198791, Achn198891, Achn198951, Achn199001, Achn199051, Achn199121, Achn199281, Achn199411, Achn199421, Achn199621, Achn199891, Achn200071, Achn200131, Achn200271,
Achn200311, Achn200371, Achn200451, Achn200711, Achn200741, Achn200951, Achn201071, Achn201121, Achn201271, Achn201331, Achn201471, Achn201551, Achn201771, Achn201901, Achn201941, Achn201991, Achn202021, Achn202061, Achn202161, Achn202531, Achn202621, Achn202671, Achn202691, Achn202731, Achn202791,
Achn202941, Achn203041, Achn203071, Achn203111, Achn203211, Achn203221, Achn203301, Achn203321, Achn203421, Achn203451, Achn203561, Achn203821, Achn203851, Achn204051, Achn204171, Achn204271, Achn204281, Achn204341, Achn204471, Achn204531, Achn204641, Achn204651, Achn204681, Achn204691, Achn204811,
Achn204901, Achn204941, Achn205141, Achn205151, Achn205461, Achn205661, Achn205671, Achn205681, Achn205771, Achn205801, Achn205831, Achn205921, Achn206161, Achn206341, Achn206441, Achn206821, Achn206931, Achn207031, Achn207151, Achn207681, Achn207711, Achn207751, Achn207771, Achn207861, Achn208011,
Achn208041, Achn208101, Achn208231, Achn208321, Achn208411, Achn208461, Achn208531, Achn208561, Achn208651, Achn208791, Achn208821, Achn209161, Achn209211, Achn209821, Achn209871, Achn209881, Achn209911, Achn209951, Achn210091, Achn210231, Achn210331, Achn210411, Achn210541, Achn210561, Achn210671,
Achn211031, Achn211131, Achn211161, Achn211181, Achn211201, Achn211251, Achn211321, Achn211461, Achn211571, Achn211791, Achn211841, Achn211901, Achn211911, Achn211991, Achn212051, Achn212201, Achn212431, Achn212601, Achn212721, Achn212921, Achn212951, Achn212991, Achn213031, Achn213161, Achn213241,
Achn213251, Achn213371, Achn213571, Achn213741, Achn213831, Achn213891, Achn213941, Achn213951, Achn214021, Achn214101, Achn214171, Achn214381, Achn214601, Achn214611, Achn214801, Achn214841, Achn214881, Achn215041, Achn215101, Achn215251, Achn215301, Achn215621, Achn215691, Achn215701, Achn215811,
Achn215831, Achn215841, Achn215911, Achn215931, Achn216061, Achn216161, Achn216341, Achn216361, Achn216411, Achn216541, Achn216801, Achn216881, Achn216931, Achn216951, Achn217211, Achn217311, Achn217651, Achn217781, Achn218081, Achn218811, Achn218911, Achn219031, Achn219281, Achn219321, Achn219511,
Achn219601, Achn219761, Achn219781, Achn220221, Achn220381, Achn220491, Achn220651, Achn220751, Achn220791, Achn220881, Achn220931, Achn221071, Achn221161, Achn221271, Achn221321, Achn221531, Achn221631, Achn221741, Achn221781, Achn221831, Achn221911, Achn222051, Achn222061, Achn222081, Achn222321,
Achn222371, Achn222441, Achn222471, Achn222531, Achn222731, Achn222921, Achn223051, Achn223211, Achn223551, Achn223661, Achn223741, Achn223831, Achn223891, Achn224151, Achn224161, Achn224211, Achn224231, Achn224331, Achn224481, Achn224501, Achn224581, Achn224661, Achn224681, Achn224921, Achn224991,
Achn225001, Achn225051, Achn225251, Achn225441, Achn225461, Achn225631, Achn225681, Achn226251, Achn226331, Achn226391, Achn226471, Achn226641, Achn226791, Achn226881, Achn226891, Achn226911, Achn226921, Achn227121, Achn227131, Achn227241, Achn227271, Achn227391, Achn227611, Achn227841, Achn227891,
Achn227951, Achn228091, Achn228311, Achn228471, Achn228591, Achn228611, Achn228641, Achn229291, Achn229351, Achn229481, Achn229641, Achn229761, Achn229951, Achn229991, Achn230231, Achn230441, Achn230451, Achn230541, Achn230961, Achn231061, Achn231221, Achn231451, Achn231471, Achn231521, Achn231891,
Achn231921, Achn232301, Achn232351, Achn232511, Achn232551, Achn232621, Achn232641, Achn232651, Achn232681, Achn232711, Achn232821, Achn232941, Achn233081, Achn233101, Achn233211, Achn233301, Achn233341, Achn233501, Achn233731, Achn233821, Achn233941, Achn234051, Achn234101, Achn234291, Achn234371,
Achn234411, Achn234431, Achn234561, Achn234591, Achn234651, Achn234711, Achn234861, Achn234961, Achn235301, Achn235461, Achn235491, Achn235511, Achn235831, Achn236091, Achn236221, Achn236351, Achn236681, Achn236931, Achn236941, Achn236991, Achn237021, Achn237101, Achn237331, Achn237491, Achn237571,
Achn237601, Achn238341, Achn238611, Achn238671, Achn238691, Achn239021, Achn239261, Achn239481, Achn239651, Achn239891, Achn239921, Achn240111, Achn240381, Achn240441, Achn240711, Achn240771, Achn240971, Achn241041, Achn241351, Achn241511, Achn241531, Achn241541, Achn241551, Achn241701, Achn241811,
Achn242091, Achn242161, Achn242251, Achn242281, Achn242311, Achn242521, Achn242541, Achn242991, Achn243001, Achn243021, Achn243051, Achn243071, Achn243121, Achn243271, Achn243331, Achn243361, Achn243711, Achn243861, Achn244111, Achn244191, Achn244321, Achn244331, Achn244421, Achn244561, Achn244971,
Achn245001, Achn245221, Achn245241, Achn245271, Achn245721, Achn245821, Achn245841, Achn246161, Achn246341, Achn246571, Achn246681, Achn246791, Achn246911, Achn246981, Achn247071, Achn247091, Achn247191, Achn247231, Achn247361, Achn247491, Achn247531, Achn247581, Achn247671, Achn247781, Achn247861,
Achn247891, Achn247951, Achn247961, Achn247991, Achn248091, Achn248151, Achn248241, Achn248261, Achn248271, Achn248301, Achn248311, Achn248511, Achn248561, Achn248851, Achn248941, Achn248951, Achn249021, Achn249161, Achn249231, Achn249351, Achn249461, Achn249471, Achn249581, Achn249591, Achn249721,
Achn249791, Achn250271, Achn250411, Achn250501, Achn250521, Achn250581, Achn250731, Achn250851, Achn250921, Achn250971, Achn251221, Achn251291, Achn251451, Achn251461, Achn251571, Achn251671, Achn251831, Achn252141, Achn252301, Achn252391, Achn252431, Achn252451, Achn252521, Achn252721, Achn252751,
Achn252831, Achn253061, Achn253171, Achn253241, Achn253311, Achn253451, Achn253641, Achn253791, Achn253941, Achn254101, Achn254171, Achn254331, Achn254411, Achn254461, Achn254781, Achn254911, Achn255021, Achn255051, Achn255141, Achn255181, Achn255361, Achn255401, Achn255571, Achn255591, Achn255631,
Achn255671, Achn256001, Achn256331, Achn256371, Achn256411, Achn256421, Achn256571, Achn256621, Achn256671, Achn256691, Achn256741, Achn256771, Achn256881, Achn256931, Achn257051, Achn257121, Achn257141, Achn257721, Achn257741, Achn257781, Achn257921, Achn258011, Achn258161, Achn258301, Achn258371,
Achn258421, Achn258511, Achn258671, Achn258971, Achn259101, Achn259151, Achn259221, Achn259371, Achn259481, Achn259601, Achn259631, Achn259641, Achn259681, Achn259871, Achn259901, Achn260251, Achn260281, Achn260481, Achn261041, Achn261061, Achn261071, Achn261091, Achn261291, Achn261301, Achn261451,
Achn261541, Achn261911, Achn262201, Achn262321, Achn262381, Achn262601, Achn262741, Achn263081, Achn263111, Achn263131, Achn263211, Achn263571, Achn263861, Achn263961, Achn264091, Achn264181, Achn264441, Achn264451, Achn264461, Achn264931, Achn265071, Achn265331, Achn265341, Achn265381, Achn265411,
Achn265501, Achn265621, Achn265651, Achn265791, Achn265811, Achn265911, Achn266031, Achn266041, Achn266091, Achn266121, Achn266171, Achn266361, Achn266381, Achn266431, Achn266631, Achn266651, Achn266681, Achn266841, Achn266871, Achn267061, Achn267101, Achn267311, Achn267371, Achn267481, Achn267581,
Achn267611, Achn267641, Achn267711, Achn267751, Achn267841, Achn267981, Achn268051, Achn268071, Achn268161, Achn268361, Achn268371, Achn268381, Achn268491, Achn268591, Achn268611, Achn268761, Achn268931, Achn269191, Achn269211, Achn269401, Achn269571, Achn269631, Achn269931, Achn269941, Achn270101,
Achn270211, Achn270551, Achn270671, Achn270701, Achn270721, Achn270731, Achn270801, Achn271161, Achn271271, Achn271311, Achn271321, Achn271351, Achn271371, Achn271431, Achn271651, Achn271831, Achn271891, Achn271941, Achn271951, Achn272561, Achn272701, Achn272981, Achn272991, Achn273091, Achn273131,
Achn273171, Achn273231, Achn273371, Achn273431, Achn273501, Achn273671, Achn273801, Achn273951, Achn274351, Achn274381, Achn274681, Achn275091, Achn275361, Achn275461, Achn275501, Achn275661, Achn275701, Achn276271, Achn276441, Achn276461, Achn276531, Achn276561, Achn276601, Achn276841, Achn276901,
Achn276951, Achn277181, Achn277301, Achn277311, Achn277391, Achn277531, Achn277581, Achn277701, Achn277851, Achn278051, Achn278101, Achn278141, Achn278161, Achn278571, Achn278581, Achn278701, Achn278871, Achn278901, Achn278961, Achn278971, Achn279211, Achn279431, Achn279491, Achn279511, Achn279591,
Achn279601, Achn279651, Achn279681, Achn279801, Achn279811, Achn279831, Achn279931, Achn279951, Achn279991, Achn280081, Achn280391, Achn280401, Achn280501, Achn280531, Achn280561, Achn280631, Achn280661, Achn280761, Achn280801, Achn280991, Achn281431, Achn281441, Achn281631, Achn282211, Achn282321,
Achn282721, Achn282731, Achn282771, Achn282871, Achn282941, Achn282951, Achn283191, Achn283241, Achn283321, Achn283341, Achn283371, Achn283401, Achn283471, Achn283501, Achn283521, Achn283611, Achn283671, Achn283791, Achn283941, Achn283971, Achn284091, Achn284131, Achn284481, Achn284511, Achn284531,
Achn284721, Achn284751, Achn284871, Achn284981, Achn285001, Achn285171, Achn285371, Achn285381, Achn285531, Achn285701, Achn285761, Achn286321, Achn286611, Achn286741, Achn286841, Achn287041, Achn287071, Achn287301, Achn287331, Achn287461, Achn287571, Achn287761, Achn287861, Achn288021, Achn288071,
Achn288111, Achn288161, Achn288291, Achn288501, Achn288591, Achn288671, Achn288731, Achn288741, Achn288871, Achn289481, Achn289591, Achn289861, Achn289951, Achn290131, Achn290191, Achn290251, Achn290261, Achn290321, Achn290341, Achn290391, Achn290791, Achn290831, Achn290951, Achn290991, Achn291001,
Achn291041, Achn291121, Achn291601, Achn291631, Achn291651, Achn291691, Achn291711, Achn291761, Achn291841, Achn291911, Achn292081, Achn292111, Achn292161, Achn292181, Achn292251, Achn292311, Achn292461, Achn292561, Achn292631, Achn292831, Achn292921, Achn292951, Achn292961, Achn293061, Achn293261,
Achn293411, Achn293451, Achn293691, Achn293881, Achn293921, Achn294041, Achn294281, Achn294301, Achn294311, Achn294331, Achn294351, Achn294551, Achn294561, Achn294681, Achn294931, Achn294951, Achn295061, Achn295071, Achn295341, Achn295361, Achn295661, Achn295761, Achn295861, Achn295981, Achn296021,
Achn296401, Achn296641, Achn296771, Achn296891, Achn296971, Achn297041, Achn297081, Achn297121, Achn297381, Achn297491, Achn297621, Achn297881, Achn297901, Achn298001, Achn298061, Achn298571, Achn298661, Achn298761, Achn298811, Achn298821, Achn298871, Achn298901, Achn298931, Achn298941, Achn299131,
Achn299211, Achn299221, Achn299431, Achn299531, Achn299571, Achn299611, Achn299621, Achn299671, Achn299681, Achn299721, Achn299881, Achn299911, Achn299931, Achn299961, Achn299991, Achn300091, Achn300221, Achn300231, Achn300301, Achn300311, Achn300371, Achn300421, Achn300451, Achn300551, Achn300661,
Achn300871, Achn300991, Achn301061, Achn301121, Achn301171, Achn301271, Achn301401, Achn301741, Achn301821, Achn301861, Achn302011, Achn302081, Achn302341, Achn302431, Achn302451, Achn302491, Achn302561, Achn302641, Achn302681, Achn302711, Achn302721, Achn303031, Achn303041, Achn303161, Achn303191,
Achn303331, Achn303511, Achn303551, Achn303621, Achn303651, Achn303721, Achn303741, Achn303981, Achn304391, Achn304841, Achn304971, Achn305021, Achn305061, Achn305111, Achn305151, Achn305161, Achn305261, Achn305271, Achn305431, Achn305531, Achn305651, Achn305721, Achn305891, Achn306801, Achn306881,
Achn306921, Achn306931, Achn307011, Achn307061, Achn307111, Achn307141, Achn307151, Achn307161, Achn307311, Achn307321, Achn307351, Achn307481, Achn307891, Achn307911, Achn307961, Achn307981, Achn308181, Achn308381, Achn308401, Achn308791, Achn308881, Achn308951, Achn308991, Achn309191, Achn309261,
Achn309291, Achn309481, Achn309511, Achn309551, Achn309721, Achn309771, Achn309781, Achn309821, Achn309861, Achn309941, Achn309961, Achn310031, Achn310111, Achn310141, Achn310171, Achn310271, Achn310511, Achn310701, Achn310901, Achn310951, Achn311441, Achn311561, Achn311591, Achn311691, Achn311811,
Achn311831, Achn311891, Achn311931, Achn311991, Achn312121, Achn312151, Achn312211, Achn312241, Achn312251, Achn312411, Achn312461, Achn312511, Achn312581, Achn312711, Achn313111, Achn313171, Achn313181, Achn313191, Achn313221, Achn313401, Achn313451, Achn313511, Achn313581, Achn313641, Achn313691,
Achn313851, Achn313861, Achn314001, Achn314011, Achn314061, Achn314071, Achn314101, Achn314151, Achn314491, Achn314501, Achn314511, Achn314521, Achn314571, Achn314741, Achn314961, Achn315101, Achn315341, Achn315621, Achn315631, Achn315671, Achn315691, Achn315791, Achn315841, Achn315851, Achn315891,
Achn316121, Achn316291, Achn316311, Achn316331, Achn316341, Achn316371, Achn316501, Achn316511, Achn316871, Achn316971, Achn317181, Achn317371, Achn317421, Achn317551, Achn317561, Achn317651, Achn317741, Achn317951, Achn318001, Achn318181, Achn318251, Achn318281, Achn318411, Achn318511, Achn318601,
Achn318801, Achn318821, Achn318951, Achn319011, Achn319041, Achn319181, Achn319191, Achn319271, Achn319351, Achn319391, Achn319521, Achn319531, Achn319541, Achn319581, Achn319671, Achn319761, Achn319791, Achn320281, Achn320381, Achn320391, Achn320571, Achn320611, Achn320631, Achn320831, Achn320881,
Achn320891, Achn320991, Achn321111, Achn321231, Achn321261, Achn321441, Achn321451, Achn321581, Achn321941, Achn322091, Achn322301, Achn322341, Achn322391, Achn322441, Achn322481, Achn322731, Achn322761, Achn322771, Achn322781, Achn322841, Achn323031, Achn323221, Achn323241, Achn323261, Achn323541,
Achn323681, Achn323731, Achn323811, Achn323981, Achn323991, Achn324221, Achn324521, Achn324631, Achn324641, Achn325031, Achn325211, Achn325741, Achn325851, Achn326211, Achn326491, Achn326631, Achn326951, Achn326961, Achn327011, Achn327061, Achn327141, Achn327251, Achn327301, Achn327511, Achn327561,
Achn327601, Achn327981, Achn328051, Achn328151, Achn328481, Achn328501, Achn328591, Achn328791, Achn328811, Achn329001, Achn329091, Achn329241, Achn329281, Achn329301, Achn329311, Achn329321, Achn329411, Achn329421, Achn329431, Achn329511, Achn329581, Achn329621, Achn329651, Achn329701, Achn329711,
Achn329731, Achn329801, Achn329811, Achn330331, Achn330631, Achn330651, Achn330721, Achn330791, Achn330811, Achn330831, Achn330911, Achn331091, Achn331431, Achn331451, Achn331561, Achn331801, Achn331891, Achn331941, Achn332151, Achn332271, Achn332391, Achn332721, Achn332761, Achn332921, Achn332941,
Achn333131, Achn333221, Achn333311, Achn333411, Achn333731, Achn333751, Achn333931, Achn333941, Achn334051, Achn334151, Achn334351, Achn334511, Achn334521, Achn334631, Achn334771, Achn334801, Achn334861, Achn334981, Achn335011, Achn335071, Achn335231, Achn335311, Achn335541, Achn335841, Achn336131,
Achn336211, Achn336221, Achn336391, Achn336601, Achn336641, Achn336721, Achn336791, Achn336821, Achn336921, Achn336971, Achn337001, Achn337091, Achn337121, Achn337171, Achn337191, Achn337211, Achn337251, Achn337421, Achn337491, Achn337581, Achn337711, Achn337751, Achn337771, Achn337781, Achn337991,
Achn338491, Achn338601, Achn338611, Achn338621, Achn338781, Achn338931, Achn338961, Achn338991, Achn339051, Achn339231, Achn339431, Achn339461, Achn339471, Achn339561, Achn339671, Achn339711, Achn339831, Achn339861, Achn340001, Achn340211, Achn340291, Achn340581, Achn340661, Achn341181, Achn341221,
Achn341241, Achn341251, Achn341361, Achn341371, Achn341451, Achn341571, Achn341751, Achn341841, Achn341951, Achn342021, Achn342101, Achn342201, Achn342321, Achn342771, Achn342971, Achn342981, Achn343031, Achn343071, Achn343131, Achn343141, Achn343401, Achn343611, Achn343761, Achn343781, Achn343931,
Achn344031, Achn344101, Achn344201, Achn344221, Achn344231, Achn344361, Achn344371, Achn344511, Achn344581, Achn344711, Achn344721, Achn344731, Achn344741, Achn344761, Achn344771, Achn344781, Achn344801, Achn344871, Achn344901, Achn345091, Achn345391, Achn345431, Achn345461, Achn345491, Achn345611,
Achn345751, Achn345761, Achn345831, Achn345991, Achn346001, Achn346051, Achn346111, Achn346141, Achn346181, Achn346321, Achn346361, Achn346431, Achn346601, Achn346651, Achn346731, Achn346761, Achn346771, Achn346921, Achn346991, Achn347061, Achn347071, Achn347081, Achn347161, Achn347191, Achn347201,
Achn347401, Achn347581, Achn347591, Achn347661, Achn347671, Achn347701, Achn347751, Achn347791, Achn347801, Achn348181, Achn348271, Achn348381, Achn348431, Achn348651, Achn348691, Achn348721, Achn348761, Achn348871, Achn348961, Achn349021, Achn349141, Achn349261, Achn349281, Achn349311, Achn349551,
Achn349621, Achn349631, Achn350031, Achn350201, Achn350251, Achn350411, Achn350431, Achn350441, Achn350461, Achn350531, Achn350541, Achn350651, Achn351021, Achn351191, Achn351251, Achn351301, Achn351321, Achn351331, Achn351521, Achn351541, Achn351561, Achn351991, Achn352021, Achn352121, Achn352131,
Achn352361, Achn352621, Achn352861, Achn352871, Achn353101, Achn353311, Achn353511, Achn353561, Achn353571, Achn353651, Achn353691, Achn353871, Achn353991, Achn354031, Achn354301, Achn354351, Achn354391, Achn354591, Achn354691, Achn354731, Achn354851, Achn354901, Achn354991, Achn355061, Achn355141,
Achn355221, Achn355261, Achn355311, Achn355381, Achn355391, Achn355401, Achn355441, Achn355471, Achn355531, Achn355601, Achn355821, Achn355841, Achn356121, Achn356191, Achn356201, Achn356401, Achn356411, Achn356701, Achn356731, Achn356851, Achn356901, Achn356941, Achn356961, Achn357171, Achn357281,
Achn357301, Achn357621, Achn357651, Achn357681, Achn357721, Achn357741, Achn357781, Achn357811, Achn357851, Achn358021, Achn358091, Achn358131, Achn358141, Achn358161, Achn358251, Achn358501, Achn358541, Achn358731, Achn358861, Achn359361, Achn359531, Achn359551, Achn359631, Achn359661, Achn360001,
Achn360211, Achn360221, Achn360321, Achn360641, Achn360661, Achn360711, Achn360751, Achn360861, Achn361091, Achn361111, Achn361181, Achn361331, Achn361531, Achn361571, Achn361591, Achn361811, Achn361851, Achn361861, Achn361891, Achn361961, Achn362011, Achn362271, Achn362291, Achn362401, Achn362581,
Achn362611, Achn362631, Achn362711, Achn362771, Achn362851, Achn362861, Achn362901, Achn362911, Achn362941, Achn363001, Achn363131, Achn363141, Achn363231, Achn363371, Achn363411, Achn363441, Achn363501, Achn363551, Achn363581, Achn363611, Achn363621, Achn363651, Achn363701, Achn363721, Achn363841,
Achn364021, Achn364041, Achn364141, Achn364521, Achn364611, Achn364781, Achn364791, Achn364901, Achn364941, Achn365021, Achn365081, Achn365111, Achn365131, Achn365151, Achn365511, Achn365601, Achn365621, Achn365821, Achn365831, Achn366011, Achn366081, Achn366101, Achn366481, Achn366501, Achn366701,
Achn366881, Achn367041, Achn367431, Achn367541, Achn367601, Achn367611, Achn367621, Achn367661, Achn367961, Achn368091, Achn368201, Achn368801, Achn369161, Achn369181, Achn369251, Achn369331, Achn369361, Achn369421, Achn369491, Achn369781, Achn369831, Achn370141, Achn370181, Achn370261, Achn370291,
Achn370701, Achn370741, Achn370791, Achn371071, Achn371081, Achn371171, Achn371291, Achn371301, Achn371381, Achn371521, Achn371561, Achn371661, Achn371761, Achn371771, Achn371841, Achn372031, Achn372291, Achn372351, Achn372471, Achn372501, Achn372521, Achn372701, Achn372881, Achn372891, Achn373101,
Achn373161, Achn373541, Achn373601, Achn373661, Achn373741, Achn373751, Achn373781, Achn373831, Achn373851, Achn373891, Achn373991, Achn374271, Achn374411, Achn374441, Achn374531, Achn374551, Achn374671, Achn374781, Achn374801, Achn374941, Achn375061, Achn375111, Achn375131, Achn375181, Achn375411,
Achn375551, Achn375621, Achn375731, Achn375791, Achn375801, Achn376031, Achn376041, Achn376091, Achn376421, Achn376521, Achn376761, Achn376931, Achn376991, Achn377041, Achn377141, Achn377231, Achn377311, Achn377401, Achn377411, Achn377431, Achn377481, Achn377661, Achn377671, Achn377771, Achn377911,
Achn377921, Achn378121, Achn378171, Achn378201, Achn378241, Achn378351, Achn378371, Achn378601, Achn378691, Achn378831, Achn379091, Achn379301, Achn379381, Achn379391, Achn379401, Achn379481, Achn379491, Achn379561, Achn379591, Achn379641, Achn379681, Achn379771, Achn379781, Achn379831, Achn379951,
Achn380001, Achn380021, Achn380081, Achn380091, Achn380101, Achn380291, Achn380531, Achn380581, Achn380671, Achn380781, Achn380851, Achn380891, Achn381291, Achn381501, Achn381711, Achn381741, Achn381871, Achn381961, Achn382031, Achn382041, Achn382071, Achn382131, Achn382231, Achn382901, Achn382911,
Achn383061, Achn383281, Achn383441, Achn383491, Achn383501, Achn383611, Achn383671, Achn383731, Achn383751, Achn383941, Achn383951, Achn384111, Achn384171, Achn384211, Achn384351, Achn384381, Achn384451, Achn384471, Achn384691, Achn384801, Achn384891, Achn384901, Achn384921, Achn385011, Achn385101,
Achn385151, Achn385181, Achn385261, Achn385361, Achn385421, Achn385581, Achn385651, Achn385741, Achn385891, Achn386251, Achn386321, Achn386441, Achn386631, Achn386871, Achn386911, Achn387131, Achn387151, Achn387161, Achn387201, Achn387251, Achn387291, Achn387721, Achn387731, Achn387751, Achn387771,
Achn387941, Achn387951, Achn388131, Achn388411, Achn388681, Achn388771, Achn388971, Achn388981, Achn388991, Achn389041, Achn389051, Achn389501, Achn389711, Achn389851, Achn389911, Achn390121, Achn390141, Achn390151, Achn390361, Achn390611, Achn390831, Achn390891, Achn391121

Regulon: Achn359661 targets
